# Ribosome - Streptomyces explomaris
KEGG pathway sexp03010
Organism: Streptomyces explomaris (Prokaryotes > Bacteria > Actinomycetota > Streptomyces)
The steps and any description are KEGG's general ones. This genome's genes are matched to them by orthology.
Only part of this genome's gene assignments is listed here.
Class: Genetic Information Processing > Translation

Genes:
  rplJ (SLV14_004521): large subunit ribosomal protein L10 [K02864]
  rplK (SLV14_004519): large subunit ribosomal protein L11 [K02867]
  rplN (SLV14_004541): large subunit ribosomal protein L14 [K02874]
  rplO (SLV14_004550): large subunit ribosomal protein L15 [K02876]
  rplP (SLV14_004538): large subunit ribosomal protein L16 [K02878]
  rplR (SLV14_004547): large subunit ribosomal protein L18 [K02881]
  rplT (SLV14_006358): large subunit ribosomal protein L20 [K02887]
  rplU (SLV14_005314): large subunit ribosomal protein L21 [K02888]
  rplV (SLV14_004536): large subunit ribosomal protein L22 [K02890]
  rplW (SLV14_004533): large subunit ribosomal protein L23 [K02892]
  rplX (SLV14_004542): large subunit ribosomal protein L24 [K02895]
  SLV14_004825: 50S ribosomal protein L25/general stress protein Ctc [K02897]
  rpmA (SLV14_005315): large subunit ribosomal protein L27 [K02899]
  rpmB (SLV14_002261): large subunit ribosomal protein L28 [K02902]
  rpmB (SLV14_003458): large subunit ribosomal protein L28 [K02902]
  rpmC (SLV14_004539): large subunit ribosomal protein L29 [K02904]
  rplC (SLV14_004531): large subunit ribosomal protein L3 [K02906]
  rpmD (SLV14_004549): large subunit ribosomal protein L30 [K02907]
  rpmG (SLV14_003457): large subunit ribosomal protein L33 [K02913]
  rpmG (SLV14_004510): large subunit ribosomal protein L33 [K02913]
  rpmH (SLV14_004033): large subunit ribosomal protein L34 [K02914]
  rpmI (SLV14_006357): large subunit ribosomal protein L35 [K02916]
  rpmJ (SLV14_004555): large subunit ribosomal protein L36 [K02919]
  rplE (SLV14_004543): large subunit ribosomal protein L5 [K02931]
  rplL (SLV14_004522): large subunit ribosomal protein L7/L12 [K02935]
  rplI (SLV14_004004): large subunit ribosomal protein L9 [K02939]
  rpsA (SLV14_005949): small subunit ribosomal protein S1 [K02945]
  rpsK (SLV14_004557): small subunit ribosomal protein S11 [K02948]
  rpsL (SLV14_004526): small subunit ribosomal protein S12 [K02950]
  rpsM (SLV14_004556): small subunit ribosomal protein S13 [K02952]
  rpsP (SLV14_002231): small subunit ribosomal protein S16 [K02959]
  rpsQ (SLV14_004540): small subunit ribosomal protein S17 [K02961]
  rpsR (SLV14_003454): small subunit ribosomal protein S18 [K02963]
  rpsR (SLV14_004005): small subunit ribosomal protein S18 [K02963]
  rpsS (SLV14_004535): small subunit ribosomal protein S19 [K02965]
  rpsB (SLV14_002214): small subunit ribosomal protein S2 [K02967]
  rpsC (SLV14_004537): small subunit ribosomal protein S3 [K02982]
  rpsD (SLV14_004558): small subunit ribosomal protein S4 [K02986]
  rpsD (SLV14_006505): small subunit ribosomal protein S4 [K02986]
  rpsE (SLV14_004548): small subunit ribosomal protein S5 [K02988]
  rpsF (SLV14_004007): small subunit ribosomal protein S6 [K02990]
  rpsG (SLV14_004527): small subunit ribosomal protein S7 [K02992]
  rpsH (SLV14_004545): small subunit ribosomal protein S8 [K02994]
  rpsI (SLV14_004565): small subunit ribosomal protein S9 [K02996]
